MapMan bin: Coenzyme metabolism > iron-sulfur cluster assembly machinery > mitochondrial ISC system > transfer phase > chaperone (HSCA)
Species: Manihot esculenta
Database: MapMan bin assignment (MapMan store resource 540)
Identifier: 7.11.2.2.5
Parent bin: Coenzyme metabolism > iron-sulfur cluster assembly machinery > mitochondrial ISC system > transfer phase

Genes assigned to this bin (2):
- LOC110619268 (heat shock 70 kDa protein, mitochondrial)
- LOC110624838 (heat shock 70 kDa protein, mitochondrial)
